A KEGG organism pathway
Organism: Pseudomonas marginalis (Prokaryotes > Bacteria > other Gammaproteobacteria > Pseudomonas)
Derived from the reference map by orthology, which does not show that the pathway is active here.
Only part of this genome's gene assignments is listed here.

[Reactions]
  Acetyl-CoA <=> Acetoacetyl-CoA. 2 Acetyl-CoA <=> CoA + Acetoacetyl-CoA (R00238, EC 2.3.1.9). Catalysed by acetyl-CoA C-acetyltransferase: U0037_15155, U0037_16480.
  (S)-3-Hydroxy-3-methylglutaryl-CoA => Acetoacetate + Acetyl-CoA. (S)-3-Hydroxy-3-methylglutaryl-CoA <=> Acetyl-CoA + Acetoacetate (R01360, EC 4.1.3.4). Catalysed by hydroxymethylglutaryl-CoA lyase: U0037_07070.
  4-Aminobutanoate <=> Succinate semialdehyde. 4-Aminobutanoate + 2-Oxoglutarate <=> Succinate semialdehyde + L-Glutamate (R01648, EC 2.6.1.19). Catalysed by 5-aminovalerate/4-aminobutyrate aminotransferase: gabT (U0037_00945).
  Acetoacetate <=> Acetoacetyl-CoA. Succinyl-CoA + Acetoacetate <=> Succinate + Acetoacetyl-CoA (R00410, EC 2.8.3.5). Catalysed by 3-oxoacid CoA-transferase subunit A: U0037_10800.
  Succinate <=> Fumarate. Quinone + Succinate <=> Hydroquinone + Fumarate (R02164, EC 1.3.5.1). Catalysed by succinate dehydrogenase flavoprotein subunit: sdhA (U0037_09085); succinate dehydrogenase cytochrome b subunit: sdhC (U0037_09075); succinate dehydrogenase membrane anchor subunit: sdhD (U0037_09080).
  Pyruvate => (S)-2-Acetolactate. (S)-2-Acetolactate + CO2 <=> 2 Pyruvate (R00226, EC 2.2.1.6). Catalysed by acetolactate synthase I/II/III large subunit: U0037_26195; acetolactate synthase I/III small subunit: ilvN (U0037_26190).
  Crotonoyl-CoA => Butanoyl-CoA. Butanoyl-CoA + NAD+ <=> Crotonoyl-CoA + NADH + H+ (R01171, EC 1.3.1.44). Catalysed by enoyl-[acyl-carrier protein] reductase / trans-2-enoyl-CoA reductase (NAD+): fabV (U0037_08095).
  Crotonoyl-CoA <=> (S)-3-Hydroxybutanoyl-CoA. (S)-3-Hydroxybutanoyl-CoA <=> Crotonoyl-CoA + H2O (R03026, EC 4.2.1.17). Catalysed by 3-hydroxyacyl-CoA dehydrogenase / enoyl-CoA hydratase / 3-hydroxybutyryl-CoA epimerase / enoyl-CoA isomerase: fadB (U0037_07750).
  (S)-3-Hydroxybutanoyl-CoA <=> Acetoacetyl-CoA. (S)-3-Hydroxybutanoyl-CoA + NAD+ <=> Acetoacetyl-CoA + NADH + H+ (R01975, EC 1.1.1.35). Catalysed by 3-hydroxyacyl-CoA dehydrogenase / enoyl-CoA hydratase / 3-hydroxybutyryl-CoA epimerase / enoyl-CoA isomerase: fadB.
  (S)-3-Hydroxybutanoyl-CoA <=> (R)-3-Hydroxybutanoyl-CoA (R03276, EC 5.1.2.3). Catalysed by 3-hydroxyacyl-CoA dehydrogenase / enoyl-CoA hydratase / 3-hydroxybutyryl-CoA epimerase / enoyl-CoA isomerase: fadB.

Name of this pathway: Butanoate metabolism - Pseudomonas marginalis
KEGG pathway pmab00650
Class: Metabolism > Carbohydrate metabolism
